SFRP1: predicted functional interactions
Reactome functional interaction network. Organism: Homo sapiens.

SFRP1 has a predicted functional interaction (classifier score) with FZD6 (0.93), SFRP2 (0.91), WNT2 (0.91).